Pathway: Oxidative phosphorylation - Streptococcus infantarius subsp. infantarius
KEGG pathway sif00190
Organism: Streptococcus infantarius subsp. infantarius (Prokaryotes > Bacteria > Bacilli > Streptococcus)
Derived from the reference map by orthology, which does not show that the pathway is active here.
Class: Metabolism > Energy metabolism

## Genes
atpA (Sinf_0615): F0F1 ATP synthase alpha chain [K02111; EC 7.1.2.2, 7.2.2.1]
atpD (Sinf_0617): F0F1 ATP synthase beta chain [K02112; EC 7.1.2.2, 7.2.2.1]
atpG (Sinf_0616): F0F1 ATP synthase gamma chain [K02115]
atpH (Sinf_0614): F0F1 ATP synthase delta chain [K02113]
atpC (Sinf_0618): F0F1 ATP synthase epsilon chain [K02114]
atpB (Sinf_0611): F0F1 ATP synthase a chain [K02108]
atpE (Sinf_0610): F0F1 ATP synthase c chain [K02110]
ppa (Sinf_1510): putative manganese-dependent inorganic pyro-phosphatase [K15986; EC 3.6.1.1]

## Compounds on the reference map, across all species
H2O; ATP; NAD+; NADH; Oxygen; ADP; Orthophosphate; Diphosphate; Succinate; H+; Fumarate; Triphosphate
